Pyridoxal 5'-phosphate salvage in Micromonospora endolithica

Class: Cofactor metabolism. Proteins placed by automatic annotation (unreviewed entries).

Sub-pathway: pyridoxal 5'-phosphate from pyridoxine 5'-phosphate
Step 1 of 1: pyridoxal 5'-phosphate synthase (EC 1.4.3.5). Genes: pdxH (D7223_10945, A0A3A9ZJI4)
  pyridoxine 5'-phosphate + O2 = pyridoxal 5'-phosphate + H2O2 [RHEA:15149]
  pyridoxamine 5'-phosphate + O2 + H2O = pyridoxal 5'-phosphate + H2O2 + NH4(+) [RHEA:15817]
